# Proteasome - Gordonia bronchialis
KEGG pathway gbr03050
Organism: Gordonia bronchialis (Prokaryotes > Bacteria > Actinomycetota > Gordonia)
Genes are placed on KEGG's reference pathway by orthology. The organism may not use every step.
Class: Genetic Information Processing > Folding, sorting and degradation

The proteasome is a protein-destroying apparatus involved in many essential cellular functions, such as regulation of cell cycle, cell differentiation, signal transduction pathways, antigen processing for appropriate immune responses, stress signaling, inflammatory responses, and apoptosis. It is capable of degrading a variety of cellular proteins in a rapid and timely fashion and most substrate proteins are modified by ubiquitin before their degradation by the proteasome. The proteasome is a large protein complex consisting of a proteolytic core called the 20S particle and ancillary factors that regulate its activity in various ways. The most common form is the 26S proteasome containing one 20S core particle and two 19S regulatory particles that enable the proteasome to degrade ubiquitinated proteins by an ATP-dependent mechanism. Another form is the immunoproteasome containing two 11S regulatory particles, PA28 alpha and PA28 beta, which are induced by interferon gamma under the conditions of intensified immune response. Other regulatory particles include PA28 gamma and PA200. Although PA28 gamma also belongs to a family of activators of the 20S proteasome, it is localized within the nucleus and forms a homoheptamer. PA28 gamma has been implicated in the regulation of cell cycle progression and apoptosis. PA200 has been identified as a large nuclear protein that stimulates proteasomal hydrolysis of peptides.

## Genes
  Gbro_2458: AAA ATPase central domain protein [K13527]
  Gbro_2464: 20S proteasome A and B subunits [K03432; EC 3.4.25.1]
  Gbro_2463: 20S proteasome A and B subunits [K03433; EC 3.4.25.1]
